A KEGG organism pathway
Organism: Maribacter hydrothermalis (Prokaryotes > Bacteria > Bacteroidota > Maribacter)
Genes are placed on KEGG's reference pathway by orthology. The organism may not use every step.

Reactions:
* L-Tyrosine => L-Tyrosyl-tRNA(Tyr). ATP + L-Tyrosine + tRNA(Tyr) <=> AMP + Diphosphate + L-Tyrosyl-tRNA(Tyr) (R02918, EC 6.1.1.1). Catalysed by tyrosyl-tRNA synthetase: BTR34_06575.
* L-Alanine => L-Alanyl-tRNA. ATP + L-Alanine + tRNA(Ala) <=> AMP + Diphosphate + L-Alanyl-tRNA (R03038, EC 6.1.1.7). Catalysed by alanyl-tRNA synthetase: BTR34_04965.
* L-Arginine => L-Arginyl-tRNA(Arg). ATP + L-Arginine + tRNA(Arg) <=> AMP + Diphosphate + L-Arginyl-tRNA(Arg) (R03646, EC 6.1.1.19). Catalysed by arginyl-tRNA synthetase: BTR34_11855.
* L-Asparagine => L-Asparaginyl-tRNA(Asn). ATP + L-Asparagine + tRNA(Asn) <=> AMP + Diphosphate + L-Asparaginyl-tRNA(Asn) (R03648, EC 6.1.1.22). Catalysed by asparaginyl-tRNA synthetase: BTR34_10890.
* L-Cysteine => L-Cysteinyl-tRNA(Cys). ATP + L-Cysteine + tRNA(Cys) <=> AMP + Diphosphate + L-Cysteinyl-tRNA(Cys) (R03650, EC 6.1.1.16). Catalysed by cysteinyl-tRNA synthetase: BTR34_12590.
* L-Glutamine => Glutaminyl-tRNA. ATP + L-Glutamine + tRNA(Gln) <=> AMP + Diphosphate + Glutaminyl-tRNA (R03652, EC 6.1.1.18). Catalysed by glutaminyl-tRNA synthetase: BTR34_08320.
* Glycine => Glycyl-tRNA(Gly). ATP + Glycine + tRNA(Gly) <=> AMP + Diphosphate + Glycyl-tRNA(Gly) (R03654, EC 6.1.1.14). Catalysed by glycyl-tRNA synthetase: BTR34_07080.
* L-Histidine => L-Histidyl-tRNA(His). ATP + L-Histidine + tRNA(His) <=> AMP + Diphosphate + L-Histidyl-tRNA(His) (R03655, EC 6.1.1.21). Catalysed by histidyl-tRNA synthetase: BTR34_00115.
* L-Isoleucine => L-Isoleucyl-tRNA(Ile). ATP + L-Isoleucine + tRNA(Ile) <=> AMP + Diphosphate + L-Isoleucyl-tRNA(Ile) (R03656, EC 6.1.1.5). Catalysed by isoleucyl-tRNA synthetase: BTR34_07210.
* L-Leucine => L-Leucyl-tRNA. ATP + L-Leucine + tRNA(Leu) <=> AMP + Diphosphate + L-Leucyl-tRNA (R03657, EC 6.1.1.4). Catalysed by leucyl-tRNA synthetase: BTR34_06665.
* L-Methionine => L-Methionyl-tRNA. ATP + L-Methionine + tRNA(Met) <=> AMP + Diphosphate + L-Methionyl-tRNA (R03659, EC 6.1.1.10). Catalysed by methionyl-tRNA synthetase: BTR34_10030.
* L-Methionyl-tRNA + 10-Formyltetrahydrofolate <=> Tetrahydrofolate + N-Formylmethionyl-tRNA (R03940, EC 2.1.2.9). Catalysed by methionyl-tRNA formyltransferase: BTR34_16510.
* L-Phenylalanine => L-Phenylalanyl-tRNA(Phe). ATP + L-Phenylalanine + tRNA(Phe) <=> AMP + Diphosphate + L-Phenylalanyl-tRNA(Phe) (R03660, EC 6.1.1.20). Catalysed by phenylalanyl-tRNA synthetase alpha chain: BTR34_07510; phenylalanyl-tRNA synthetase beta chain: BTR34_18160.
* L-Proline => L-Prolyl-tRNA(Pro). ATP + L-Proline + tRNA(Pro) <=> AMP + Diphosphate + L-Prolyl-tRNA(Pro) (R03661, EC 6.1.1.15). Catalysed by prolyl-tRNA synthetase: BTR34_12625.
* L-Serine => L-Seryl-tRNA(Ser). ATP + L-Serine + tRNA(Ser) <=> AMP + Diphosphate + L-Seryl-tRNA(Ser) (R03662, EC 6.1.1.11). Catalysed by seryl-tRNA synthetase: BTR34_10185.
* L-Threonine => L-Threonyl-tRNA(Thr). ATP + L-Threonine + tRNA(Thr) <=> AMP + Diphosphate + L-Threonyl-tRNA(Thr) (R03663, EC 6.1.1.3). Catalysed by threonyl-tRNA synthetase: BTR34_14130.
* L-Tryptophan => L-Tryptophanyl-tRNA(Trp). ATP + L-Tryptophan + tRNA(Trp) <=> AMP + Diphosphate + L-Tryptophanyl-tRNA(Trp) (R03664, EC 6.1.1.2). Catalysed by tryptophanyl-tRNA synthetase: BTR34_08775.
* L-Valine => L-Valyl-tRNA(Val). ATP + L-Valine + tRNA(Val) <=> AMP + Diphosphate + L-Valyl-tRNA(Val) (R03665, EC 6.1.1.9). Catalysed by valyl-tRNA synthetase: BTR34_03620.
* L-Aspartate => L-Aspartyl-tRNA(Asp). tRNA(Asp) + L-Aspartate + ATP <=> L-Aspartyl-tRNA(Asp) + Diphosphate + AMP (R05577, EC 6.1.1.12). Catalysed by aspartyl-tRNA synthetase: BTR34_09455.
* L-Glutamate => L-Glutamyl-tRNA(Glu). tRNA(Glu) + L-Glutamate + ATP <=> L-Glutamyl-tRNA(Glu) + Diphosphate + AMP (R05578, EC 6.1.1.17). Catalysed by glutamyl-tRNA synthetase: BTR34_08290.
* L-Serine => L-Seryl-tRNA(Sec). ATP + L-Serine + tRNA(Sec) <=> AMP + Diphosphate + L-Seryl-tRNA(Sec) (R08218, EC 6.1.1.11). Catalysed by seryl-tRNA synthetase: BTR34_10185.

Other genes on the map:
* BTR34_04740: tRNA-Ala [K14218]
* BTR34_07685: tRNA-Ala [K14218]
* BTR34_04770: tRNA-Ala [K14218]
* BTR34_08370: tRNA-Ala [K14218]
* BTR34_14145: tRNA-Ala [K14218]
* BTR34_09815: tRNA-Arg [K14219]
* BTR34_12970: tRNA-Arg [K14219]
* BTR34_05525: tRNA-Arg [K14219]
* BTR34_04060: tRNA-Arg [K14219]
* BTR34_09595: tRNA-Asn [K14220]
* BTR34_10365: tRNA-Asp [K14221]
* BTR34_08375: tRNA-Cys [K14222]
* BTR34_11000: tRNA-Gln [K14223]
* BTR34_12630: tRNA-Glu [K14224]
* BTR34_12635: tRNA-Glu [K14224]
* BTR34_03350: tRNA-Gly [K14225]
* BTR34_11295: tRNA-Gly [K14225]
* BTR34_16655: tRNA-His [K14226]
* BTR34_04745: tRNA-Ile [K14227]
* BTR34_04775: tRNA-Ile [K14227]
* BTR34_14140: tRNA-Ile [K14227]
* BTR34_11290: tRNA-Leu [K14228]
* BTR34_13890: tRNA-Leu [K14228]
* BTR34_10225: tRNA-Leu [K14228]
* BTR34_10670: tRNA-Leu [K14228]
* BTR34_14020: tRNA-Lys [K14229]
* BTR34_14025: tRNA-Lys [K14229]
* BTR34_05045: tRNA-Met [K14230]
* BTR34_08105: tRNA-Met [K14230]
* BTR34_16485: tRNA-Met [K14230]
* BTR34_05990: tRNA-Phe [K14231]
* BTR34_02425: tRNA-Pro [K14232]
* BTR34_02135: tRNA-Pro [K14232]
* BTR34_10850: tRNA-Ser [K14233]
* BTR34_15255: tRNA-Ser [K14233]
* BTR34_02430: tRNA-Ser [K14233]
* BTR34_03360: tRNA-Thr [K14234]
* BTR34_03345: tRNA-Thr [K14234]
* BTR34_03335: tRNA-Trp [K14235]
* BTR34_03355: tRNA-Tyr [K14236]
* BTR34_04675: tRNA-Val [K14237]
* BTR34_04685: tRNA-Val [K14237]

The pathway described above: Aminoacyl-tRNA biosynthesis - Maribacter hydrothermalis
KEGG pathway mart00970
Class: Genetic Information Processing > Translation
